One subsystem of EMBL GEMs Vibrio gazogenes ATCC 43942, a genome-scale metabolic model of Vibrio gazogenes ATCC 43942: 9 reactions and 16 genes.
The model file names no subsystems; reactions are grouped by the subsystem or pathway that their identifiers have in BiGG, VMH, KEGG or MetaCyc, so a group may be only a fragment of its pathway.

- ATP + (R)-Glycerate => D-Glycerate 2-phosphate + ADP + H+ in the cytosol. Glycerate kinase (EC 2.7.1.31), encoded by WP_021019927.1.
- 3-Phospho-D-glycerate + Nicotinamide adenine dinucleotide => 3-Phosphohydroxypyruvate + H+ + Nicotinamide adenine dinucleotide - reduced in the cytosol. Phosphoglycerate dehydrogenase (EC 1.1.1.95), encoded by WP_021020496.1 or WP_088132869.1.
- 3-Phosphohydroxypyruvate + L-Glutamate => 2-Oxoglutarate + O-Phospho-L-serine in the cytosol. Phosphoserine transaminase (EC 2.6.1.52), encoded by WP_088134484.1.
- H2O + O-Phospho-L-serine => Phosphate + L-Serine in the cytosol. Phosphoserine phosphatase (L-serine) (EC 3.1.3.3), encoded by WP_088133507.1.
- L-Serine + 5,6,7,8-Tetrahydrofolate <=> Glycine + H2O + 5,10-Methylenetetrahydrofolate in the cytosol. Glycine hydroxymethyltransferase, reversible (EC 2.1.2.1), encoded by WP_088133136.1 or WP_088134302.1.
- Acetyl-CoA + Glycine <=> L-2-Amino-3-oxobutanoate + Coenzyme A in the cytosol. Glycine C-acetyltransferase (EC 2.3.1.37), encoded by WP_021019187.1 or WP_021020309.1 or WP_088134729.1.
- L-Serine => Ammonium + Pyruvate in the cytosol. L-serine deaminase (EC 4.3.1.19), encoded by WP_021021457.1 or WP_021021545.1 or WP_027694377.1 or WP_088133134.1.
- D-Serine => Ammonium + Pyruvate in the cytosol. D-serine deaminase (EC 4.3.1.18), encoded by WP_088133301.1.
- Nicotinamide adenine dinucleotide + L-Threonine => L-2-Amino-3-oxobutanoate + H+ + Nicotinamide adenine dinucleotide - reduced in the cytosol. L-threonine dehydrogenase (EC 1.1.1.103), encoded by WP_088135285.1.

Subsystem: Glycine and Serine Metabolism